One subsystem of EMBL GEMs Chitinophaga niabensis DSM 24787, a genome-scale metabolic model of Chitinophaga niabensis DSM 24787: 7 reactions and 3 genes.
The model file names no subsystems; reactions are grouped by the subsystem or pathway that their identifiers have in BiGG, VMH, KEGG or MetaCyc, so a group may be only a fragment of its pathway.

- FADH2 + O2 + 4-Hydroxyphenylacetate => FAD + H2O + 3-4-Dihydroxyphenylacetate in the cytosol. 4 hydroxyphenylacetate 3 monooxygenase FADH2 (EC 1.14.14.9), encoded by WP_074241668.1.
- O2 + 3-4-Dihydroxyphenylacetate => H+ + 2-Hydroxy-5-carboxymethylmuconate-Semialdehyde in the cytosol. 3 4 dihydroxyphenylacetate 2 3 dioxygenase (EC 1.13.11.15), no gene assigned.
- 5-Carboxymethyl-2-hydroxymuconate => 5-Carboxy-2-oxohept-3-enedioate in the cytosol. 5 carboxymethyl 2 hydroxymuconate delta isomerase (EC 5.3.3.10), encoded by WP_074242157.1.
- H+ + 5-Carboxy-2-oxohept-3-enedioate => CO2 + 2-Hydroxyhepta-2-4-dienedioate in the cytosol. 5 carboxy 2 oxohept 3 enedioate decarboxylation, encoded by WP_074242997.1.
- H2O + 2-Hydroxyhepta-2-4-dienedioate => 4-Hydroxy-2-ketopimelate in the cytosol. 2hh24dd hydratase, no gene assigned.
- 4-Hydroxy-2-ketopimelate => Pyruvate + Succinic semialdehyde in the cytosol. 4h2kpi Lyase (EC 4.1.2.52), no gene assigned.
- H+ + NADH + O2 + 4-Hydroxyphenylacetate => H2O + NAD+ + 3-4-Dihydroxyphenylacetate in the cytosol. 4 hydroxyphenylacetate 3 monooxygenase nadh (EC 1.14.14.9), encoded by WP_074241668.1.

Genes: WP_074241668.1, WP_074242157.1, WP_074242997.1

Subsystem: 4 hydroxyphenylacetate catabolism